Vitamin B6 Metabolism (PW533302)

Organism: Escherichia coli O157:H7
Category: Metabolic
Propagated by homology from PW000891

Description:
Vitamin B6 metabolism in bacteria involves the biosynthesis and utilization of various forms of Vitamin B6, primarily pyridoxal 5'-phosphate (PLP), the active form of the vitamin. Bacteria can synthesize Vitamin B6 through two main pathways: the de novo DXP-independent pathway (pyridoxal phosphate biosynthesis I) and the DXP-dependent pathway. In the de novo pathway, key enzymes like Pdx1 and Pdx2 convert intermediates into pyridoxine 5'-phosphate (PNP), which is then oxidized to PLP by the enzyme pyridoxine phosphate oxidase (PdxH). PLP acts as a cofactor for various enzymes involved in amino acid metabolism, including transaminases, decarboxylases, and racemases.Bacteria rely on PLP for critical cellular processes, including amino acid metabolism, stress response, and protection against oxidative damage.

Reactions among these elements:
1. 2-Amino-3-oxo-4-phosphonooxybutyrate + Hydrogen Ion => 2-Amino-3-phosphonopropionic acid + Carbon dioxide

Compounds and other labels in the diagram:
1-Deoxy-D-xylulose 5-phosphate; 2-Amino-3-oxo-4-phosphonooxybutyrate; 2-Amino-3-phosphonopropionic acid; 2-Oxo-3-hydroxy-4-phosphobutanoic acid; 4-Phospho-D-erythronate; [PTS enzyme I]-L-histidine;  [PTS enzyme I]-Nπ-phospho-L-histidine; Adenosine diphosphate; Adenosine triphosphate; Ammonium; Carbon dioxide; D-Erythrose 4-phosphate; D-Glyceraldehyde 3-phosphate; Erythrose; Hydrogen Ion; Hydrogen peroxide; L-Glutamic acid; NAD; NADH; O-Phospho-4-hydroxy-L-threonine; Oxoglutaric acid; Oxygen; Phosphate; Pyridoxal; Pyridoxal 5'-phosphate; Pyridoxamine; Pyridoxamine 5'-phosphate; Pyridoxine; Pyridoxine 5'-phosphate; Pyruvic acid; Water